Organism: Endozoicomonas euniceicola EF212, genome GCF_025562755.1 (Gammaproteobacteria); 12 of 12 orthologous groups of one pathway present.

- ArgA, N-acetylglutamate synthase (COG1246; EC 2.3.1.1): NX720_RS13545 (WP_262595342.1, 440 aa)
- ArgJ, Glutamate N-acetyltransferase (ornithine transacetylase) (COG1364; EC 2.3.1.1;EC 2.3.1.35): NX720_RS03005 (WP_262599295.1, 405 aa)
- ArgB, N-acetylglutamate kinase (COG0548; EC 2.7.2.8): NX720_RS10255 (WP_262601014.1, 307 aa), NX720_RS13545 (WP_262595342.1, 440 aa)
- ArgC, N-acetyl-gamma-glutamylphosphate reductase (COG0002; EC 1.2.1.38): NX720_RS05515 (WP_262599938.1, 342 aa)
- ArgD, Acetylornithine aminotransferase (COG0160; EC 2.6.1.11): NX720_RS13035 (WP_262595268.1, 454 aa)
- ArgD, Acetylornithine aminotransferase (COG4992; EC 2.6.1.11;EC 2.6.1.17): NX720_RS05760 (WP_262600000.1, 404 aa)
- ArgE, Acetylornithine deacetylase (COG0624; EC 3.5.1.16): NX720_RS04995 (WP_262599803.1, 379 aa), NX720_RS05805 (WP_262601534.1, 415 aa), NX720_RS13550 (WP_262595343.1, 387 aa), NX720_RS15950 (WP_262595839.1, 364 aa), NX720_RS17025 (WP_262596144.1, 380 aa), NX720_RS19840 (WP_262596956.1, 407 aa)
- CarA, Carbamoylphosphate synthase small subunit (COG0505; EC 6.3.5.5): NX720_RS14865 (WP_262595588.1, 380 aa)
- CarB, Carbamoylphosphate synthase large subunit (COG0458; EC 6.3.5.5): NX720_RS00340 (WP_262598713.1, 327 aa), NX720_RS14870 (WP_262595589.1, 1073 aa)
- ArgF, Ornithine carbamoyltransferase (COG0078; EC 2.1.3.3): NX720_RS19500 (WP_262596858.1, 341 aa), NX720_RS19830 (WP_262596954.1, 396 aa)
- ArgG, Argininosuccinate synthase (COG0137; EC 6.3.4.5): NX720_RS02640 (WP_262599206.1, 403 aa)
- ArgH, Argininosuccinate lyase (COG0165; EC 4.3.2.1): NX720_RS08810 (WP_262600761.1, 462 aa)

Pathway or system: Arginine biosynthesis.
